One subsystem of 1611836.4 (emmamglass/ProbioticsAndWomensHealth), a genome-scale metabolic model of Staphylococcus pragensis: 16 reactions and 13 genes.
The model file names no subsystems; reactions are grouped by the subsystem or pathway that their identifiers have in BiGG, VMH, KEGG or MetaCyc, so a group may be only a fragment of its pathway.
Gene identifiers with a prefix, such as dex:HWD60_13890, appear to be sequence matches in KEGG and can belong to other species.

1. (S)-3-Hydroxyisobutyryl-CoA hydro-lyase, EC 4.2.1.17
   Methacrylyl-CoA + H2O ⇌ (S)-3-Hydroxyisobutyryl-CoA  (cytosol)
   Genes: dex:HWD60_13890

2. Unsaturated Acyl-Coa Hydratase, EC 4.2.1.17
   2-methyl-3-hydroxy-butyryl-CoA ⇌ Tiglyl-CoA + H2O  (cytosol)
   Genes: dex:HWD60_13890

3. Valine Transaminase, EC 2.6.1.42, 2.6.1.6
   L-Valine + 2-Oxoglutarate ⇌ L-Glutamate + 3-Methyl-2-oxobutanoate  (cytosol)
   Genes: sha:SH2449

4. Isoleucine Transaminase, EC 2.6.1.42
   L-Isoleucine + 2-Oxoglutarate ⇌ L-Glutamate + 3MOP  (cytosol)
   Genes: sha:SH2449

5. BRANCHED-CHAINAMINOTRANSFERLEU-RXN, EC 2.6.1.42, 2.6.1.6, 2.6.1.67
   L-Leucine + 2-Oxoglutarate ⇌ L-Glutamate + 4MOP  (cytosol)
   Genes: sha:SH2449

6. 3-methyl-2-oxobutanoate dehydrogenase, 4-Methyl-2-oxopentanoate transforming, EC 1.2.4.4
   TPP + 4MOP + H+ ⇌ 3-Methyl-1-hydroxybutyl-TPP + CO2  (cytosol)
   Genes: sha:SH1399 or sta:STHERM_c19760 or sha:SH1398

7. L-leucine:NAD+ oxidoreductase(deaminating), EC 1.4.1.9
   L-Leucine + H2O + NAD ⇌ 4MOP + NADH + NH3 + H+  (cytosol)
   Genes: scar:DWB96_08260

8. 3-methyl-2-oxobutanoate dehydrogenase, 3-Methyl-2-oxopentanoate transforming, EC 1.2.4.4
   3MOP + TPP + H+ ⇌ 2-Methyl-1-hydroxybutyl-TPP + CO2  (cytosol)
   Genes: sha:SH1399 or sta:STHERM_c19760 or sha:SH1398

9. 3-methyl-2-oxobutanoate dehydrogenase, EC 1.2.4.4
   TPP + H+ + 3-Methyl-2-oxobutanoate ⇌ CO2 + 2-Methyl-1-hydroxypropyl-TPP  (cytosol)
   Genes: sha:SH1399 or sta:STHERM_c19760 or sha:SH1398

10. 3-methyl-2-oxobutanoate dehydrogenase, 2-Methyl-1-hydroxypropyl-ThPP transforming, EC 1.2.4.4
   2-Methyl-1-hydroxypropyl-TPP + Lipoamide ⇌ TPP + S-(2-Methylpropionyl)-dihydrolipoamide  (cytosol)
   Genes: sha:SH1399 or sta:STHERM_c19760 or sha:SH1398

11. Dihydrolipoyllysine-Residue (2-Methylpropanoyl)Transferase, Isobutyryl-Coa Forming, EC 2.3.1.168
   CoA + S-(2-Methylpropionyl)-dihydrolipoamide ⇌ Isobutyryl-CoA + Dihydrolipoamide  (cytosol)
   Genes: sha:SH1400

12. L-Valine:NAD+ oxidoreductase(deaminating), EC 1.4.1.-, 1.4.1.23, 1.4.1.9
   H2O + NAD + L-Valine ⇌ NADH + NH3 + H+ + 3-Methyl-2-oxobutanoate  (cytosol)
   Genes: scar:DWB96_08260

13. Isovaleryl-Coa Dehydrogenase, EC 1.3.8.4, 1.3.99.10, 1.3.99.3
   Isovaleryl-CoA + FAD ⇌ FADH2 + Dimethylacryloyl-CoA  (cytosol)
   Genes: boz:DBV39_08730

14. Enoyl-Coa Hydratase, 3-Hydroxyisovaleryl-Coa Forming, EC 4.2.1.17
   Dimethylacryloyl-CoA + H2O ⇌ 3-Hydroxyisovaleryl-CoA  (cytosol)
   Genes: dex:HWD60_13890

15. (S)-Methylmalonate semialdehyde:NAD+ oxidoreductase, EC 1.2.1.3
   3-Oxo-2-methylpropanoate + H2O + NAD ⇌ Methylmalonate + NADH + 2 H+  (cytosol)
   Genes: slg:SLGD_00479 or sha:SH0913 or sha:SH1033

16. 3-Hydroxy-2-methylpropanoate:NAD+ oxidoreductase, EC 1.1.1.31, 1.1.1.35
   (2R)-3-hydroxy-2-methylpropanoate + NAD ⇌ (2S)-2-methyl-3-oxopropanoate + NADH + H+  (cytosol)
   Genes: agg:C1N71_08175 or rhj:HZY79_16025

Subsystem: Valine, leucine and isoleucine degradation